Removal of superoxide radicals

Organism: Vitis vinifera
Source: Plant Reactome R-VVN-1119403

Inferred computationally, by protein orthology, from the curated rice pathway; names of forms and residue numbers follow that pathway's proteins.

Part of: Reactive oxygen species (ROS) homeostasis

Steps, following the curated links (steps without a link are placed after those that make their inputs):

(1) Superoxide dismutase cytosol
Reaction: H+ + O2.- → O2 + H2O2
Location: cytosol
Catalysed by: Homologues of copper/zinc superoxide dismutase, superoxide dismutase copper chaperone activity
Where:
  O2.- = superoxide
  Homologues of copper/zinc superoxide dismutase = any of Vitvi14g04138, Vitvi14g02607
Follows, from another pathway: RBOHs generate superoxide from oxygen in plasma membrane (in Generation of superoxide radicals)
Followed by: step 2

(2) Catalase cytosol
Reaction: 2 H2O2 → H2O + O2
Location: cytosol
Catalysed by: catalase cytosol
Where:
  catalase cytosol = any of Vitvi08g01143, Vitvi03g00137

(3) Superoxide dismutase mt
Reaction: H+ + O2.- → O2 + H2O2
Location: mitochondrial matrix
Catalysed by: Homologues of superoxide dismutase [mitochondrion]
Where:
  Homologues of superoxide dismutase = any of Vitvi06g00787, Vitvi13g00177
Follows, from another pathway: RBOHs generate superoxide from oxygen during respiration in the mitochondria (in Generation of superoxide radicals)

(4) Superoxide dismutase plastid
Reaction: 2 H+ [plastid stroma] + O2.- [plastid stroma] → H2O2 [plastid stroma] + O2 [plastid]
Catalysed by: SOD/SODCC [plastid], superoxide dismutase activity (EC 1.15.1.1)
Where:
  SOD/SODCC = any of Vitvi10g01476, Vitvi06g01349, Vitvi16g00280
Follows, from another pathway: RBOH generate superoxide from oxygen in plastid (in Generation of superoxide radicals)
Leads on, in another pathway, to: Removal of superoxide radicals

(5) peroxidase (oxidase) activity in extracellular matrix
Reaction: H2O2 + 2 phenolic donor → 2 phenoxyl radical of a phenolic donor + 2 H2O
Location: extracellular region
Catalysed by: OsPRX95 (Vitvi10g00017), peroxidase activity (EC 1.11.1.7)
Where:
  phenoxyl radical of a phenolic donor = phenolic radical donor
Follows, from another pathway: peroxidase (ROS generating) activity in extracellular matrix (in Generation of superoxide radicals)

Members (10): Vitvi03g00137, Vitvi06g00787, Vitvi06g01349, Vitvi08g01143, Vitvi10g00017, Vitvi10g01476, Vitvi13g00177, Vitvi14g02607, Vitvi14g04138, Vitvi16g00280